Choline degradation in Klebsiella aerogenes KCTC 2190

Class: Amine and polyamine metabolism. Proteins placed by automatic annotation (unreviewed entries).

Member: choline trimethylamine-lyase (EC 4.3.99.4). Genes: cutC (EAE_10070, A0A0H3FVR3)
  choline = trimethylamine + acetaldehyde [RHEA:35095]
Member. Genes: cutD (EAE_10065, A0A0H3FND2)
  glycyl-[protein] + reduced [flavodoxin] + S-adenosyl-L-methionine = glycin-2-yl radical-[protein] + semiquinone [flavodoxin] + 5'-deoxyadenosine + L-methionine + H(+) [RHEA:61976]
